Organism: Acanthosepion pharaonis. Proteins placed by automatic annotation (unreviewed entries).

Member: fructose-bisphosphatase (EC 3.1.3.11). Genes: SPHA_59542 (A0A812DNM1)
  beta-D-fructose 1,6-bisphosphate + H2O = beta-D-fructose 6-phosphate + phosphate [RHEA:11064]
Member: triose-phosphate isomerase (EC 5.3.1.1). Genes: SPHA_52787 (A0A812DCI2)
  D-glyceraldehyde 3-phosphate = dihydroxyacetone phosphate [RHEA:18585]
Other members. Genes: SPHA_19721 (A0A812BJ99)

Pathway: gluconeogenesis (carbohydrate biosynthesis) in Acanthosepion pharaonis.
